A KEGG organism pathway
Organism: Nocardiopsis akebiae (Prokaryotes > Bacteria > Actinomycetota > Nocardiopsis)
Genes are placed on KEGG's reference pathway by orthology. The organism may not use every step.

## Reaction sequence 1
Step 1: UDP => dUDP. dUDP + Thioredoxin disulfide + H2O <=> Thioredoxin + UDP (R02018, EC 1.17.4.1). Catalysed by ribonucleoside-diphosphate reductase alpha chain: KGD83_02090; ribonucleoside-diphosphate reductase beta chain: KGD83_02095, KGD83_04300.
Step 2: dUDP <=> dUTP. ATP + dUDP <=> ADP + dUTP (R02331, EC 2.7.4.6). Catalysed by nucleoside-diphosphate kinase: ndk (KGD83_08135).
Step 3: dUTP => dUMP. dUTP + H2O <=> dUMP + Diphosphate (R02100, EC 3.6.1.23). Catalysed by dUTP diphosphatase: dut (KGD83_11200).
Step 4: dUMP => dTMP. dUMP + 5,10-Methylenetetrahydrofolate <=> Dihydrofolate + dTMP (R02101, EC 2.1.1.45). Catalysed by thymidylate synthase: KGD83_08985. Alternatively: 5,10-Methylenetetrahydrofolate + dUMP + NADPH + H+ <=> Tetrahydrofolate + dTMP + NADP+ (R06613, EC 2.1.1.148). Catalysed by thymidylate synthase (FAD): thyX (KGD83_18630).
Step 5: dTMP => dTDP. ATP + dTMP <=> ADP + dTDP (R02094, EC 2.7.4.9). Catalysed by dTMP kinase: tmk (KGD83_27025).
Step 6: dTDP <=> dTTP. ATP + dTDP <=> ADP + dTTP (R02093, EC 2.7.4.6). Catalysed by nucleoside-diphosphate kinase: ndk.

## Reaction sequence 2
Step 1: UMP <=> UDP. ATP + UMP <=> ADP + UDP (R00158, EC 2.7.4.22). Catalysed by uridylate kinase: KGD83_24630.
Step 2: UDP <=> UTP. ATP + UDP <=> ADP + UTP (R00156, EC 2.7.4.6). Catalysed by nucleoside-diphosphate kinase: ndk.
Step 3: UTP => CTP. ATP + UTP + Ammonia <=> ADP + Orthophosphate + CTP (R00571, EC 6.3.4.2). Catalysed by CTP synthase: KGD83_20755. Alternatively: ATP + UTP + L-Glutamine + H2O <=> ADP + Orthophosphate + CTP + L-Glutamate (R00573, EC 6.3.4.2). Catalysed by CTP synthase: KGD83_20755.
Step 4: CTP <=> CDP. ATP + CDP <=> ADP + CTP (R00570, EC 2.7.4.6). Catalysed by nucleoside-diphosphate kinase: ndk.

## Reaction sequence 3
Step 1: ADP => dADP. dADP + Thioredoxin disulfide + H2O <=> Thioredoxin + ADP (R02017, EC 1.17.4.1). Catalysed by ribonucleoside-diphosphate reductase alpha chain: KGD83_02090; ribonucleoside-diphosphate reductase beta chain: KGD83_02095, KGD83_04300.
Step 2: dADP => dATP. ATP + dADP <=> ADP + dATP (R01137, EC 2.7.4.6). Catalysed by nucleoside-diphosphate kinase: ndk.
Step 3: New starting compound: GDP => dGDP. dGDP + Thioredoxin disulfide + H2O <=> GDP + Thioredoxin (R02019, EC 1.17.4.1). Catalysed by ribonucleoside-diphosphate reductase alpha chain: KGD83_02090; ribonucleoside-diphosphate reductase beta chain: KGD83_02095, KGD83_04300.
Step 4: dGDP => dGTP. ATP + dGDP <=> ADP + dGTP (R01857, EC 2.7.4.6). Catalysed by nucleoside-diphosphate kinase: ndk.
Step 5: New starting compound: CDP => dCDP. dCDP + Thioredoxin disulfide + H2O <=> Thioredoxin + CDP (R02024, EC 1.17.4.1). Catalysed by ribonucleoside-diphosphate reductase alpha chain: KGD83_02090; ribonucleoside-diphosphate reductase beta chain: KGD83_02095, KGD83_04300.
Step 6: dCDP <=> dCTP. ATP + dCDP <=> ADP + dCTP (R02326, EC 2.7.4.6). Catalysed by nucleoside-diphosphate kinase: ndk.
Step 7: New starting compound: UDP => dUDP. Reaction R02018 (KGD83_02090, KGD83_02095, KGD83_04300), as in step 1 of reaction sequence 1.
Step 8: dUDP <=> dUTP. Reaction R02331 (ndk), as in step 2 of reaction sequence 1.

## Reaction sequence 4
Step 1: L-Glutamine => Carbamoyl phosphate. 2 ATP + L-Glutamine + HCO3- + H2O <=> 2 ADP + Orthophosphate + L-Glutamate + Carbamoyl phosphate (R00575, EC 6.3.5.5). Catalysed by carbamoyl-phosphate synthase large subunit: KGD83_08655, carB (KGD83_10105); carbamoyl-phosphate synthase small subunit: carA (KGD83_10100).
Step 2: Carbamoyl phosphate => N-Carbamoyl-L-aspartate. Carbamoyl phosphate + L-Aspartate <=> Orthophosphate + N-Carbamoyl-L-aspartate (R01397, EC 2.1.3.2). Catalysed by aspartate carbamoyltransferase catalytic subunit: KGD83_10090.
Step 3: N-Carbamoyl-L-aspartate <=> (S)-Dihydroorotate. (S)-Dihydroorotate + H2O <=> N-Carbamoyl-L-aspartate (R01993, EC 3.5.2.3). Catalysed by dihydroorotase: KGD83_10095.
Step 4: (S)-Dihydroorotate <=> Orotate. (S)-Dihydroorotate + Quinone <=> Orotate + Hydroquinone (R01868, EC 1.3.5.2). Catalysed by dihydroorotate dehydrogenase: KGD83_21610. Alternatively: (S)-Dihydroorotate + NAD+ <=> Orotate + H+ + NADH (R01869, EC 1.3.1.14). Catalysed by dihydroorotate dehydrogenase electron transfer subunit: KGD83_10110; dihydroorotate dehydrogenase (NAD+) catalytic subunit: KGD83_10115.
Step 5: Orotate + 5-Phospho-alpha-D-ribose 1-diphosphate <=> Orotidine 5'-phosphate. Orotidine 5'-phosphate + Diphosphate <=> Orotate + 5-Phospho-alpha-D-ribose 1-diphosphate (R01870, EC 2.4.2.10). Catalysed by orotate phosphoribosyltransferase: KGD83_02000.
Step 6: Orotidine 5'-phosphate => UMP. Orotidine 5'-phosphate <=> UMP + CO2 (R00965, EC 4.1.1.23). Catalysed by orotidine-5'-phosphate decarboxylase: pyrF (KGD83_10120).

## Reaction sequence 5 (genes listed for only part of it)
Step 1: Uracil <=> 5,6-Dihydrouracil. Reaction R00978 or R00977. No gene is listed for this step.
Step 2: 5,6-Dihydrouracil <=> 3-Ureidopropionate. 5,6-Dihydrouracil + H2O <=> 3-Ureidopropionate (R02269, EC 3.5.2.2). Catalysed by dihydropyrimidinase: hydA (KGD83_25885).
Step 3: 3-Ureidopropionate => beta-Alanine. 3-Ureidopropionate + H2O <=> beta-Alanine + CO2 + Ammonia (R00905, EC 3.5.1.6). Catalysed by beta-ureidopropionase: KGD83_25880; beta-ureidopropionase / N-carbamoyl-L-amino-acid hydrolase: KGD83_20485, KGD83_10600.
Step 4: New starting compound: Thymine <=> (R)-5,6-Dihydrothymine. Reaction R01415 or R11026. No gene is listed for this step.
Step 5: (R)-5,6-Dihydrothymine <=> (R)-3-Ureidoisobutyrate. (R)-5,6-Dihydrothymine + H2O <=> (R)-3-Ureidoisobutyrate (R03055, EC 3.5.2.2). Catalysed by dihydropyrimidinase: hydA.
Step 6: (R)-3-Ureidoisobutyrate => (R)-3-Amino-2-methylpropanoate. (R)-3-Ureidoisobutyrate + H2O <=> (R)-3-Amino-2-methylpropanoate + CO2 + Ammonia (R04666, EC 3.5.1.6). Catalysed by beta-ureidopropionase: KGD83_25880; beta-ureidopropionase / N-carbamoyl-L-amino-acid hydrolase: KGD83_20485, KGD83_10600.

## Further reactions
- Uracil => (Z)-3-Ureidoacrylate peracid. Uracil + Reduced FMN + Oxygen <=> (Z)-3-Ureidoacrylate peracid + FMN (R09936, EC 1.14.99.46). Catalysed by pyrimidine oxygenase: KGD83_02600.
- 3-Oxopropanoate => 3-Hydroxypropanoate. 3-Hydroxypropanoate + NADP+ <=> 3-Oxopropanoate + NADPH + H+ (R09289, EC 1.1.1.-). Catalysed by 3-hydroxypropanoate dehydrogenase: KGD83_05935.
- Uracil => UMP. UMP + Diphosphate <=> Uracil + 5-Phospho-alpha-D-ribose 1-diphosphate (R00966, EC 2.4.2.9). Catalysed by uracil phosphoribosyltransferase: upp (KGD83_00975); pyrimidine operon attenuation protein / uracil phosphoribosyltransferase: pyrR (KGD83_10085).
- UMP => Uridine. UMP + H2O <=> Uridine + Orthophosphate (R00963, EC 3.1.3.5). Catalysed by 5'-nucleotidase: KGD83_11775; 5'-nucleotidase / UDP-sugar diphosphatase: KGD83_05985.
- dUMP => dUDP. ATP + dUMP <=> ADP + dUDP (R02098, EC 2.7.4.9). Catalysed by dTMP kinase: tmk.
- dUMP => Deoxyuridine. dUMP + H2O <=> Deoxyuridine + Orthophosphate (R02102, EC 3.1.3.5). Catalysed by 5'-nucleotidase: KGD83_11775; 5'-nucleotidase / UDP-sugar diphosphatase: KGD83_05985.
- Deoxyuridine => dUMP. ATP + Deoxyuridine <=> ADP + dUMP (R02099, EC 2.7.1.21). Catalysed by thymidine kinase: KGD83_25095.
- Deoxyuridine <=> Uracil. Deoxyuridine + Orthophosphate <=> Uracil + 2-Deoxy-D-ribose 1-phosphate (R02484, EC 2.4.2.4). Catalysed by thymidine phosphorylase: KGD83_09445.
- dTMP => Thymidine. dTMP + H2O <=> Thymidine + Orthophosphate (R01569, EC 3.1.3.5). Catalysed by 5'-nucleotidase: KGD83_11775; 5'-nucleotidase / UDP-sugar diphosphatase: KGD83_05985.
- Thymidine => dTMP. ATP + Thymidine <=> ADP + dTMP (R01567, EC 2.7.1.21). Catalysed by thymidine kinase: KGD83_25095.
- Thymidine <=> Thymine + 2-Deoxy-D-ribose 1-phosphate. Thymidine + Orthophosphate <=> Thymine + 2-Deoxy-D-ribose 1-phosphate (R01570, EC 2.4.2.4). Catalysed by thymidine phosphorylase: KGD83_09445.
- CMP => Cytidine. CMP + H2O <=> Cytidine + Orthophosphate (R00511, EC 3.1.3.5). Catalysed by 5'-nucleotidase: KGD83_11775; 5'-nucleotidase / UDP-sugar diphosphatase: KGD83_05985.
- CMP <=> CDP. ATP + CMP <=> ADP + CDP (R00512, EC 2.7.4.25). Catalysed by CMP/dCMP kinase: KGD83_20705.
- dCMP => Deoxycytidine. dCMP + H2O <=> Deoxycytidine + Orthophosphate (R01664, EC 3.1.3.5). Catalysed by 5'-nucleotidase: KGD83_11775; 5'-nucleotidase / UDP-sugar diphosphatase: KGD83_05985.
- dCMP <=> dCDP. ATP + dCMP <=> ADP + dCDP (R01665, EC 2.7.4.25). Catalysed by CMP/dCMP kinase: KGD83_20705.
- 2'-Deoxy-5-hydroxymethylcytidine-5'-diphosphate => 2'-Deoxy-5-hydroxymethylcytidine-5'-triphosphate. 2'-Deoxy-5-hydroxymethylcytidine-5'-diphosphate + ATP <=> 2'-Deoxy-5-hydroxymethylcytidine-5'-triphosphate + ADP (R00139, EC 2.7.4.6). Catalysed by nucleoside-diphosphate kinase: ndk.
- Deoxycytidine => Deoxyuridine. Deoxycytidine + H2O <=> Deoxyuridine + Ammonia (R02485, EC 3.5.4.5). Catalysed by cytidine deaminase: KGD83_09440.
- dCTP => dUTP. dCTP + H2O <=> dUTP + Ammonia (R02325, EC 3.5.4.13). Catalysed by dCTP deaminase: KGD83_02415.
- Cytidine => Uridine. Cytidine + H2O <=> Uridine + Ammonia (R01878, EC 3.5.4.5). Catalysed by cytidine deaminase: KGD83_09440.

## Compounds on the reference map, across all species
UDP; DNA; RNA; CMP; CTP; L-Glutamine; UTP; Urea; beta-Alanine; UMP; Uracil; CDP; 5-Phospho-alpha-D-ribose 1-diphosphate; Carbamoyl phosphate; Thymine; Thymidine; 3-Oxopropanoate; dCMP; Orotate; Uridine; (S)-Dihydroorotate; dTDP; dTMP; dUMP; Cytosine; Malonate; 5,6-Dihydrouracil; N-Carbamoyl-L-aspartate; dCTP; dTTP; dUTP; Cytidine; Deoxyuridine; 2-Deoxy-D-ribose 1-phosphate; dCDP; Barbiturate; Deoxycytidine; 3',5'-Cyclic CMP; 3-Hydroxypropanoate; Orotidine 5'-phosphate; Pseudouridine 5'-phosphate; (R)-3-Amino-2-methylpropanoate; dUDP; 3'-UMP; Carbamate; Pseudouridine; Methylmalonate; 2',3'-Cyclic CMP; 2',3'-Cyclic UMP; 5-Methylcytosine; 3-Ureidopropionate; 5-Hydroxymethyldeoxycytidylate; 5-Methylbarbiturate; 3'-CMP; P1,P4-Bis(5'-uridyl) tetraphosphate; 2'-Deoxy-5-hydroxymethylcytidine-5'-diphosphate; 2'-Deoxy-5-hydroxymethylcytidine-5'-triphosphate; 3-Oxo-3-ureidopropanoate; (Z)-3-Ureidoacrylate peracid; (Z)-3-Peroxyaminoacrylate; Aminoacrylate; Ureidoacrylate; 3-Oxo-3-ureidoisobutyrate; (R)-5,6-Dihydrothymine; (R)-3-Ureidoisobutyrate; 3',5'-Cyclic UMP

The pathway described above: Pyrimidine metabolism - Nocardiopsis akebiae
KEGG pathway nake00240
Class: Metabolism > Nucleotide metabolism

## Modules complete in this genome
- Pyrimidine ribonucleotide biosynthesis, UMP => UDP/UTP,CDP/CTP (M00052)
- Deoxyribonucleotide biosynthesis, ADP/GDP/CDP/UDP => dATP/dGTP/dCTP/dUTP (M00053)
- Pyrimidine deoxyribonucleotide biosynthesis, UDP => dTTP (M00938)

## Related pathways
- Pentose phosphate pathway; Arginine biosynthesis; Alanine, aspartate and glutamate metabolism; Valine, leucine and isoleucine degradation; beta-Alanine metabolism
